Molybdopterin biosynthesis in Thermodesulfatator autotrophicus

Class: Cofactor biosynthesis. Proteins placed by automatic annotation (unreviewed entries).

Member: molybdopterin adenylyltransferase (EC 2.7.7.75). Genes: TH606_04680 (A0A177E8L2)
  molybdopterin + ATP + H(+) = adenylyl-molybdopterin + diphosphate [RHEA:31331]
Member: molybdopterin molybdotransferase (EC 2.10.1.1). Genes: TH606_09980 (A0A177E5W7), TH606_07300 (A0A177E614), TH606_06155 (A0A177E752), TH606_00585 (A0A177ECA5)
  adenylyl-molybdopterin + molybdate = Mo-molybdopterin + AMP + H(+) [RHEA:35047]
Member: GTP 3',8-cyclase (EC 4.1.99.22). Genes: moaA (TH606_04725, A0A177EA07)
  GTP + AH2 + S-adenosyl-L-methionine = (8S)-3',8-cyclo-7,8-dihydroguanosine 5'-triphosphate + 5'-deoxyadenosine + L-methionine + A + H(+) [RHEA:49576]
Member: cyclic pyranopterin monophosphate synthase (EC 4.6.1.17). Genes: moaC (TH606_04465, A0A177E902)
  (8S)-3',8-cyclo-7,8-dihydroguanosine 5'-triphosphate = cyclic pyranopterin phosphate + diphosphate [RHEA:49580]
